Target: A0A8I5ZW88
Organism: Rattus norvegicus (translated from human by orthology)
Evidence: text mining, prediction, high-throughput screens or automatic expansion of pathway diagrams; not curated as such by hand
Identifier: A0A8I5ZW88

Text-mined or predicted regulation:
- Transcription factors without a cited paper, each regulates transcription of A0A8I5ZW88: A0A0A0MY02, Arid2, Smad1 [ReMap, DoRothEA confidence D]; A0A8I5ZMQ8, Egr1, Esr1, Fos, Foxa1, Gata2, Gata3, Hnf4a, Tfap2c, Tp53 [PAZAR, DoRothEA confidence D]